A KEGG organism pathway
Organism: Pseudocitrobacter corydidari (Prokaryotes > Bacteria > Enterobacteria > Pseudocitrobacter)
Derived from the reference map by orthology, which does not show that the pathway is active here.

Reactions
* Propenoyl-CoA <=> 3-Hydroxypropionyl-CoA. 3-Hydroxypropionyl-CoA <=> Propenoyl-CoA + H2O (R03045, EC 4.2.1.17). Catalysed by enoyl-CoA hydratase: paaF (G163CM_13760); 3-hydroxyacyl-CoA dehydrogenase / enoyl-CoA hydratase / 3-hydroxybutyryl-CoA epimerase: fadJ (G163CM_03080); 3-hydroxyacyl-CoA dehydrogenase / enoyl-CoA hydratase / 3-hydroxybutyryl-CoA epimerase / enoyl-CoA isomerase: fadB (G163CM_33630).
* beta-Alanine <=> 3-Oxopropanoate. beta-Alanine + 2-Oxoglutarate <=> 3-Oxopropanoate + L-Glutamate (R00908, EC 2.6.1.19). Catalysed by 4-aminobutyrate aminotransferase: puuE (G163CM_17460); 4-aminobutyrate aminotransferase / (S)-3-amino-2-methylpropionate transaminase / 5-aminovalerate transaminase: gabT (G163CM_17830).
* beta-Alanine => Pantothenate. ATP + (R)-Pantoate + beta-Alanine <=> AMP + Diphosphate + Pantothenate (R02473, EC 6.3.2.1). Catalysed by pantoate--beta-alanine ligase: panC (G163CM_27660).
* L-Aspartate => beta-Alanine. L-Aspartate <=> beta-Alanine + CO2 (R00489, EC 4.1.1.11). Catalysed by aspartate 1-decarboxylase: panD (G163CM_27680).
* 5,6-Dihydrouracil <=> Uracil. 5,6-Dihydrouracil + NAD+ <=> Uracil + NADH + H+ (R00977, EC 1.3.1.1). Catalysed by dihydropyrimidine dehydrogenase (NAD+) subunit PreT: preT (G163CM_04630); dihydropyrimidine dehydrogenase (NAD+) subunit PreA: preA (G163CM_04620).
* 4-Aminobutyraldehyde => 4-Aminobutanoate. 4-Aminobutyraldehyde + NAD+ + H2O <=> 4-Aminobutanoate + NADH + H+ (R02549, EC 1.2.1.19). Catalysed by aminobutyraldehyde dehydrogenase: prr (G163CM_13230).
* 1,3-Diaminopropane => 3-Aminopropanal. 1,3-Diaminopropane + Oxygen + H2O <=> 3-Aminopropanal + Ammonia + Hydrogen peroxide (R03139, EC 1.4.3.21). Catalysed by primary-amine oxidase: tynA (G163CM_13850).

Compounds on the reference map, across all species
Acetyl-CoA; L-Aspartate; Malonyl-CoA; beta-Alanine; Propanoyl-CoA; Uracil; L-Histidine; 3-Oxopropanoate; Spermidine; 4-Aminobutanoate; Malonate; Carnosine; 5,6-Dihydrouracil; 4-Aminobutyraldehyde; Spermine; Propynoate; Pantothenate; Propenoyl-CoA; 1,3-Diaminopropane; 3-Hydroxypropanoate; N-Acetyl-beta-alanine; beta-Alanyl-N(pi)-methyl-L-histidine; beta-Alanyl-CoA; 3-Ureidopropionate; D-4'-Phosphopantothenate; Quinolinate; beta-Alanyl-L-arginine; beta-Alanyl-L-lysine; 3-Aminopropanal; 3-Hydroxypropionyl-CoA; beta-Nitropropanoate; 3-Aminopropiononitrile

This pathway is beta-Alanine metabolism - Pseudocitrobacter corydidari.
KEGG pathway psgc00410
Class: Metabolism > Metabolism of other amino acids

Related pathways
* Fatty acid biosynthesis; Pyrimidine metabolism; Alanine, aspartate and glutamate metabolism; Arginine and proline metabolism; Cyanoamino acid metabolism; Propanoate metabolism; Pantothenate and CoA biosynthesis
